Inorganic Ion Transport and Metabolism in Mycobacterium kansasii ATCC 12478
Subsystem of EMBL GEMs Mycobacterium kansasii ATCC 12478, a genome-scale metabolic model of Mycobacterium kansasii ATCC 12478. It holds 34 reactions and 25 genes.
The model file names no subsystems; reactions are grouped by the subsystem or pathway that their identifiers have in BiGG, VMH, KEGG or MetaCyc, so a group may be only a fragment of its pathway.

reaction | equation | compartment | EC | gene rule | PMID
Chloride transport out via proton antiport (2:1) (periplasm) | H+ [cytosol] + 2 Chloride [periplasm] -> 2 Chloride [cytosol] + H+ [periplasm] | several | - | MKAN_RS15980 [WP_023369790_1] | -
Cobalt (Co+2) ABC transporter (periplasm) | ATP [cytosol] + Co2+ [cytosol] + H2O [cytosol] -> ADP [cytosol] + H+ [cytosol] + Phosphate [cytosol] + Co2+ [periplasm] | several | - | MKAN_RS04105 [WP_023365439_1] or MKAN_RS25920 [WP_023373336_1] | -
Cuprous Oxidase (Cu+1) | 4 Cu+ + 4 H+ + O2 -> 4 Cu2+ + 2 H2O | periplasm | 1.16.3 | WP_080674229.1 | -
Copper (Cu+2) ABC transporter (periplasm) | ATP [cytosol] + Cu2+ [cytosol] + H2O [cytosol] -> ADP [cytosol] + H+ [cytosol] + Phosphate [cytosol] + Cu2+ [periplasm] | several | 3.6.3.4 | MKAN_RS04105 [WP_023365439_1] | -
Glycosyl transferase | Enterochelin + UDPglucose -> H+ + UDP + Enterobactin monoglycosylated | cytosol | - | - | -
Glycosyl transferase | UDPglucose + Enterobactin monoglycosylated -> H+ + UDP + Salmochelin-S4 | cytosol | - | - | -
FMNH2-dependent monooxygenase | Reduced FMN + Isethionic acid + O2 -> FMN + Glycolaldehyde + H+ + H2O + Sulfite | cytosol | 1.14.14.5 | ssuD [WP_023363445_1] | -
FMNH2-dependent monooxygenase (methanesulfonate) | Reduced FMN + Methanesulfonate + O2 -> Formaldehyde + FMN + H+ + H2O + Sulfite | cytosol | 1.14.14.5 | ssuD [WP_023363445_1] | -
FMNH2-dependent monooxygenase (ethanesulfonate) | Ethanesulfonate + Reduced FMN + O2 -> Acetaldehyde + FMN + H+ + H2O + Sulfite | cytosol | - | ssuD [WP_023363445_1] | -
FMNH2-dependent monooxygenase (butanesulfonate) | Butanesulfonate + Reduced FMN + O2 -> Butanal + FMN + H+ + H2O + Sulfite | cytosol | 1.14.14.5 | ssuD [WP_023363445_1] | -
FMNH2-dependent monooxygenase (sulfoacetate) | Reduced FMN + O2 + Sulfoacetate -> FMN + Glyoxylate + H+ + H2O + Sulfite | cytosol | - | ssuD [WP_023363445_1] | -
Iron (II) transport via ABC system (periplasm) | ATP [cytosol] + H2O [cytosol] + Fe2+ [periplasm] -> ADP [cytosol] + Fe2+ [cytosol] + H+ [cytosol] + Phosphate [cytosol] | several | - | obgE [WP_023365852_1] or MKAN_RS14690 [WP_023369247_1] | -
Iron (II) transport in via proton symport (periplasm) | Fe2+ [periplasm] + H+ [periplasm] -> Fe2+ [cytosol] + H+ [cytosol] | several | - | MKAN_RS08765 [WP_023367349_1] | -
Enterochelin transport (secretion periplasm) | Enterochelin [periplasm] + H+ [periplasm] -> H+ [cytosol] + Enterochelin [extracellular space] | several | - | pstS [WP_036391675_1] | -
Ferroxidase | 4 Fe2+ + 4 H+ + O2 -> 4 Fe3+ + 2 H2O | periplasm | 1.16.3.1 | WP_080674229.1 | -
Magnesium (Mg+2) ABC transporter (ubtake, periplasm) | ATP [cytosol] + H2O [cytosol] + Magnesium [periplasm] -> ADP [cytosol] + H+ [cytosol] + Magnesium [cytosol] + Phosphate [cytosol] | several | 3.6.3.2 | MKAN_RS00260 [WP_023364017_1] or MKAN_RS06615 [WP_023366451_1] or MKAN_RS14565 [WP_023369192_1] | -
Molybdate transport via ABC system (periplasm) | ATP [cytosol] + H2O [cytosol] + Molybdate [periplasm] -> ADP [cytosol] + H+ [cytosol] + Molybdate [cytosol] + Phosphate [cytosol] | several | 3.6.3.29 | - | -
Sodium proton antiporter (H:NA is 1.5) (periplasm) | 2 Sodium [cytosol] + 3 H+ [periplasm] -> 3 H+ [cytosol] + 2 Sodium [periplasm] | several | - | MKAN_RS24325 [WP_023372657_1] | -
Sodium transport out via proton antiport (cytoplasm to periplasm) | Sodium [cytosol] + H+ [periplasm] -> H+ [cytosol] + Sodium [periplasm] | several | - | WP_023364684.1 or MKAN_RS19430 [WP_023371199_1] or MKAN_RS27500 [WP_023374005_1] | -
Ammonia reversible transport (periplasm) | Ammonium [periplasm] <-> Ammonium [cytosol] | several | - | none (spontaneous) | -
Nickle (Ni+2) ABC transporter (periplasm) | ATP [cytosol] + H2O [cytosol] + Nickel [cytosol] -> ADP [cytosol] + H+ [cytosol] + Phosphate [cytosol] + Nickel [periplasm] | several | 3.6.3.24 | MKAN_RS04105 [WP_023365439_1] | -
NO transport (diffusion) | Nitric oxide [periplasm] <-> Nitric oxide [cytosol] | several | - | none (spontaneous) | -
O2 transport via diffusion (periplasm) | O2 [periplasm] <-> O2 [cytosol] | several | - | none (spontaneous) | -
Phosphate transport via ABC system (uptake, periplasm) | ATP [cytosol] + H2O [cytosol] + Phosphate [periplasm] -> ADP [cytosol] + H+ [cytosol] + 2 Phosphate [cytosol] | several | 3.6.3.27 | pstA [WP_023367339_1] and pstC [WP_023367341_1] and pstS [WP_023367965_1] and MKAN_RS11050 [WP_036395465_1] | -
Salmochelin S4 transport secretion periplasm | H+ [periplasm] + Salmochelin-S4 [periplasm] -> H+ [cytosol] + Salmochelin-S4 [extracellular space] | several | - | - | -
Sulfate transport in via proton symport (periplasm to cytoplasm) | H+ [periplasm] + Sulfate [periplasm] -> H+ [cytosol] + Sulfate [cytosol] | several | - | - | -
Cadmium (Cd+2) ABC transporter (periplasm) | ATP [cytosol] + Cadmium [cytosol] + H2O [cytosol] -> ADP [cytosol] + H+ [cytosol] + Phosphate [cytosol] + Cadmium [periplasm] | several | 3.6.3.46 | MKAN_RS04105 [WP_023365439_1] | -
Cadmium (+2) transport in via permease (no H+) | Cadmium [periplasm] -> Cadmium [cytosol] | several | - | - | -
Potassium transport in via proton symport (periplasm) | H+ [periplasm] + Potassium [periplasm] -> H+ [cytosol] + Potassium [cytosol] | several | - | MKAN_RS06205 [WP_023366283_1] or MKAN_RS14170 [WP_023369032_1] or MKAN_RS24280 [WP_023372637_1] | -
Potassium transport out via proton antiport (periplasm) | Potassium [cytosol] + H+ [periplasm] -> H+ [cytosol] + Potassium [periplasm] | several | - | MKAN_RS02800 [WP_023364898_1] or MKAN_RS19430 [WP_023371199_1] or MKAN_RS20750 [WP_023371750_1] | -
Nitrite transport in via proton symport, reversible (periplasm) | H+ [periplasm] + Nitrite [periplasm] <-> H+ [cytosol] + Nitrite [cytosol] | several | - | MKAN_RS01540 [WP_023364550_1] | -
Nitrate transport in via nitrite antiport (periplasm) | Nitrite [cytosol] + Nitrate [periplasm] -> Nitrate [cytosol] + Nitrite [periplasm] | several | - | - | -
Zinc (Zn+2) ABC transporter, efflux (periplasm) | ATP [cytosol] + H2O [cytosol] + Zinc [cytosol] -> ADP [cytosol] + H+ [cytosol] + Phosphate [cytosol] + Zinc [periplasm] | several | 3.6.3.5 | MKAN_RS04105 [WP_023365439_1] | -
Zinc (Zn+2) transport via ABC system (periplasm) | ATP [cytosol] + H2O [cytosol] + Zinc [periplasm] -> ADP [cytosol] + H+ [cytosol] + Phosphate [cytosol] + Zinc [cytosol] | several | 3.6.3.5 | - | -

Genes: MKAN_RS04105, MKAN_RS15980, MKAN_RS25920, WP_080674229.1, ssuD, obgE, MKAN_RS14690, MKAN_RS08765, pstS, MKAN_RS06205, MKAN_RS14170, MKAN_RS24280, MKAN_RS02800, MKAN_RS19430, MKAN_RS20750, MKAN_RS00260, MKAN_RS06615, MKAN_RS14565, MKAN_RS24325, WP_023364684.1, MKAN_RS27500, MKAN_RS01540, pstA, pstC, MKAN_RS11050